Siroheme biosynthesis in Vibrio xiamenensis

Class: Porphyrin-containing compound metabolism. Proteins placed by automatic annotation (unreviewed entries).

Sub-pathway: sirohydrochlorin from precorrin-2
Step 1 of 1: precorrin-2 dehydrogenase (EC 1.3.1.76). Genes: SAMN04488136_10595 (A0A1G7YFJ2)
  precorrin-2 + NAD(+) = sirohydrochlorin + NADH + 2 H(+) [RHEA:15613]

Not placed at a step:
Other members. Genes: SAMN04488136_106126 (A0A1G7YZ13), SAMN04488136_12274 (A0A1G8E1G3), SAMN04488136_13214 (A0A1G8FRS8), SAMN04488136_13836 (A0A1G8GKF9)
